Hdac8
Organism: Rattus norvegicus (translated from human by orthology)
Evidence: text mining, prediction, high-throughput screens or automatic expansion of pathway diagrams; not curated as such by hand
Identifier: A0A8I6ALD5

Text-mined or predicted regulation:
1. Transcription factors without a cited paper, each regulates transcription of Hdac8: A0A8I5ZMQ8, Esr1, Ets1, Fos, Foxa1, Gata2, Hnf4a, Mitf, Tfap2c [PAZAR, DoRothEA confidence D]; Zzz3 [ReMap, DoRothEA confidence D]